L-arginine degradation via ADI pathway in Bradyrhizobium frederickii

Class: Amino-acid degradation. Proteins placed by automatic annotation (unreviewed entries).

Sub-pathway: carbamoyl phosphate from L-arginine
Step 1 of 2: arginine deiminase (EC 3.5.3.6). Genes: arcA (E4K66_30445, A0A4Y9KW18)
  L-arginine + H2O = L-citrulline + NH4(+) [RHEA:19597]
